L-valine biosynthesis in Owenweeksia hongkongensis DSM 17368

Class: Amino-acid biosynthesis. Proteins placed by automatic annotation (unreviewed entries).

Sub-pathway: L-valine from pyruvate
Step 4 of 4: branched-chain-amino-acid transaminase (EC 2.6.1.42). Genes: Oweho_3148 (G8R375)
  L-leucine + 2-oxoglutarate = 4-methyl-2-oxopentanoate + L-glutamate [RHEA:18321]
  L-isoleucine + 2-oxoglutarate = (S)-3-methyl-2-oxopentanoate + L-glutamate [RHEA:24801]
  L-valine + 2-oxoglutarate = 3-methyl-2-oxobutanoate + L-glutamate [RHEA:24813]
